Organism: Malus domestica
Source: MapMan bin assignment (PLAZA 5.0)

Component CSN1 (2):
MD01G1050400, MD07G1127800

Component CSN2 (3):
MD00G1108200, MD03G1163800, MD11G1176300

Component CSN3 (2):
MD09G1015400, MD17G1015500

Component CSN4 (2):
MD08G1033300, MD15G1029900

Component CSN5 (2):
MD15G1108500, MD08G1130400

Component CSN6 (2):
MD03G1045500, MD11G1047700

Component CSN7 (7):
MD07G1106500, MD07G1107100, MD04G1057800, MD00G1221600, MD02G1237200, MD07G1106400, MD02G1211700

Component CSN8 (2):
MD08G1227500, MD15G1419900

MapMan bin: Protein homeostasis > ubiquitin-proteasome system > ubiquitin-fold protein deconjugation > RUB deconjugation > COP9 signalosome complex
Identifier: 19.2.3.3.1
Parent bin: Protein homeostasis > ubiquitin-proteasome system > ubiquitin-fold protein deconjugation > RUB deconjugation
Child terms with annotated genes: Protein homeostasis > ubiquitin-proteasome system > ubiquitin-fold protein deconjugation > RUB deconjugation > COP9 signalosome complex > component CSN1 (2); Protein homeostasis > ubiquitin-proteasome system > ubiquitin-fold protein deconjugation > RUB deconjugation > COP9 signalosome complex > component CSN2 (3); Protein homeostasis > ubiquitin-proteasome system > ubiquitin-fold protein deconjugation > RUB deconjugation > COP9 signalosome complex > component CSN3 (2); Protein homeostasis > ubiquitin-proteasome system > ubiquitin-fold protein deconjugation > RUB deconjugation > COP9 signalosome complex > component CSN4 (2); Protein homeostasis > ubiquitin-proteasome system > ubiquitin-fold protein deconjugation > RUB deconjugation > COP9 signalosome complex > component CSN5 (2); Protein homeostasis > ubiquitin-proteasome system > ubiquitin-fold protein deconjugation > RUB deconjugation > COP9 signalosome complex > component CSN6 (2); Protein homeostasis > ubiquitin-proteasome system > ubiquitin-fold protein deconjugation > RUB deconjugation > COP9 signalosome complex > component CSN7 (7); Protein homeostasis > ubiquitin-proteasome system > ubiquitin-fold protein deconjugation > RUB deconjugation > COP9 signalosome complex > component CSN8 (2)
